# Lipoic acid metabolism - Lathyrus oleraceus (garden pea)
KEGG pathway psat00785
Organism: Lathyrus oleraceus (garden pea) (Eukaryotes > Plants > Eudicots > Pea family)
Projected from a reference pathway through KEGG orthologs, so not all of it need apply to this organism.
Class: Metabolism > Metabolism of cofactors and vitamins

Pyruvate oxidation, pyruvate => acetyl-CoA (module M00307, complete in this genome):
1. Pyruvate + Thiamin diphosphate => 2-(alpha-Hydroxyethyl)thiamine diphosphate. Pyruvate + Thiamin diphosphate <=> 2-(alpha-Hydroxyethyl)thiamine diphosphate + CO2 (R00014, EC 1.2.4.1). Catalysed by pyruvate dehydrogenase E1 component subunit alpha: 127119441, 127075154, 127076148, 127132066; pyruvate dehydrogenase E1 component subunit beta: 127100675, 127128483.
2. 2-(alpha-Hydroxyethyl)thiamine diphosphate + Enzyme N6-(lipoyl)lysine <=> [Dihydrolipoyllysine-residue acetyltransferase] S-acetyldihydrolipoyllysine + Thiamin diphosphate (R03270, EC 1.2.4.1). Catalysed by pyruvate dehydrogenase E1 component subunit alpha: 127119441, 127075154, 127076148, 127132066; pyruvate dehydrogenase E1 component subunit beta: 127100675, 127128483.
3. [Dihydrolipoyllysine-residue acetyltransferase] S-acetyldihydrolipoyllysine => Acetyl-CoA + Enzyme N6-(dihydrolipoyl)lysine. Acetyl-CoA + Enzyme N6-(dihydrolipoyl)lysine <=> CoA + [Dihydrolipoyllysine-residue acetyltransferase] S-acetyldihydrolipoyllysine (R02569, EC 2.3.1.12). Catalysed by pyruvate dehydrogenase E2 component (dihydrolipoyllysine-residue acetyltransferase): 127091222, 127076329, 127097869, 127098592.
* Alternative to steps 1-3: Pyruvate => Acetyl-CoA. Pyruvate + CoA + NAD+ <=> Acetyl-CoA + CO2 + NADH + H+ (R00209, EC 1.2.1.104). Catalysed by pyruvate dehydrogenase E1 component subunit alpha: 127119441, 127075154, 127076148, 127132066; pyruvate dehydrogenase E1 component subunit beta: 127100675, 127128483; dihydrolipoyl dehydrogenase: 127138802, 127073212, 127073884; pyruvate dehydrogenase E2 component (dihydrolipoyllysine-residue acetyltransferase): 127091222, 127076329, 127097869, 127098592.
4. Enzyme N6-(dihydrolipoyl)lysine <=> Enzyme N6-(lipoyl)lysine. Enzyme N6-(dihydrolipoyl)lysine + NAD+ <=> Enzyme N6-(lipoyl)lysine + NADH + H+ (R07618, EC 1.8.1.4). Catalysed by dihydrolipoyl dehydrogenase: 127138802, 127073212, 127073884.

Glycine cleavage system (module M00621, complete in this genome):
1. Glycine + Lipoylprotein <=> [Protein]-S8-aminomethyldihydrolipoyllysine + CO2 (R03425, EC 1.4.4.2). Catalysed by glycine cleavage system P protein (glycine dehydrogenase): 127097857.
2. [Protein]-S8-aminomethyldihydrolipoyllysine + Tetrahydrofolate <=> Dihydrolipoylprotein + 5,10-Methylenetetrahydrofolate + Ammonia (R04125, EC 2.1.2.10). Catalysed by glycine cleavage system T protein (aminomethyltransferase): 127138349.
3. Dihydrolipoylprotein <=> Lipoylprotein. Dihydrolipoylprotein + NAD+ <=> Lipoylprotein + NADH + H+ (R03815, EC 1.8.1.4). Catalysed by dihydrolipoyl dehydrogenase: 127138802, 127073212, 127073884.
4. From the substrate of step 2: Glycine + Tetrahydrofolate => Ammonia + 5,10-Methylenetetrahydrofolate. Glycine + Tetrahydrofolate + NAD+ <=> 5,10-Methylenetetrahydrofolate + Ammonia + CO2 + NADH + H+ (R01221, EC 1.4.1.27). Catalysed by glycine cleavage system P protein (glycine dehydrogenase): 127097857; dihydrolipoyl dehydrogenase: 127138802, 127073212, 127073884; glycine cleavage system T protein (aminomethyltransferase): 127138349; glycine cleavage system H protein: 127120536, 127100682.

Lipoic acid biosynthesis, eukaryotes, octanoyl-ACP => dihydrolipoyl-H (module M00882, complete in this genome):
1. Octanoyl-[acp] => [Glycine cleavage system H]-N6-octanoyl-L-lysine. Octanoyl-[acp] + Glycine cleavage system H <=> [Glycine cleavage system H]-N6-octanoyl-L-lysine + Acyl-carrier protein (R12428, EC 2.3.1.181). Catalysed by lipoyl(octanoyl) transferase 2: 127092784.
2. [Glycine cleavage system H]-N6-octanoyl-L-lysine => Dihydrolipoylprotein. [Glycine cleavage system H]-N6-octanoyl-L-lysine + [Fe-S] cluster scaffold protein carrying a [4Fe-4S]2+ cluster + 2 S-Adenosyl-L-methionine + 2 Reduced [2Fe-2S] ferredoxin + 8 H+ <=> Dihydrolipoylprotein + [Fe-S] cluster scaffold protein + 2 Hydrogen sulfide + 4 Fe2+ + 2 L-Methionine + 2 5'-Deoxyadenosine + 2 Oxidized [2Fe-2S] ferredoxin (R12424, EC 2.8.1.8). Catalysed by lipoyl synthase: 127086856, 127093395, 127098388.

Further reactions:
* [Lipoyl-carrier protein E2]-N6-octanoyl-L-lysine => Enzyme N6-(dihydrolipoyl)lysine. [Lipoyl-carrier protein E2]-N6-octanoyl-L-lysine + [Fe-S] cluster scaffold protein carrying a [4Fe-4S]2+ cluster + 2 S-Adenosyl-L-methionine + 2 Reduced [2Fe-2S] ferredoxin + 8 H+ <=> Enzyme N6-(dihydrolipoyl)lysine + [Fe-S] cluster scaffold protein + 2 Hydrogen sulfide + 4 Fe2+ + 2 L-Methionine + 2 5'-Deoxyadenosine + 2 Oxidized [2Fe-2S] ferredoxin (R12423, EC 2.8.1.8). Catalysed by lipoyl synthase: 127086856, 127093395, 127098388.
* Links Enzyme N6-(dihydrolipoyl)lysine + 2-Methylpropanoyl-CoA and [Dihydrolipoyllysine-residue (2-methylpropanoyl)transferase] S-(2-methylpropanoyl)dihydrolipoyllysine. 2-Methylpropanoyl-CoA + Enzyme N6-(dihydrolipoyl)lysine <=> CoA + [Dihydrolipoyllysine-residue (2-methylpropanoyl)transferase] S-(2-methylpropanoyl)dihydrolipoyllysine (R02662, EC 2.3.1.168). Catalysed by 2-oxoisovalerate dehydrogenase E2 component (dihydrolipoyl transacylase): 127073281.
* Links Enzyme N6-(dihydrolipoyl)lysine + (S)-2-Methylbutanoyl-CoA and [Dihydrolipoyllysine-residue (2-methylpropanoyl)transferase] S-(2-methylbutanoyl)dihydrolipoyllysine. (S)-2-Methylbutanoyl-CoA + Enzyme N6-(dihydrolipoyl)lysine <=> CoA + [Dihydrolipoyllysine-residue (2-methylpropanoyl)transferase] S-(2-methylbutanoyl)dihydrolipoyllysine (R03174, EC 2.3.1.168). Catalysed by 2-oxoisovalerate dehydrogenase E2 component (dihydrolipoyl transacylase): 127073281.
* Links Enzyme N6-(dihydrolipoyl)lysine + 3-Methylbutanoyl-CoA and [Dihydrolipoyllysine-residue (2-methylpropanoyl)transferase] S-(3-methylbutanoyl)dihydrolipoyllysine. 3-Methylbutanoyl-CoA + Enzyme N6-(dihydrolipoyl)lysine <=> CoA + [Dihydrolipoyllysine-residue (2-methylpropanoyl)transferase] S-(3-methylbutanoyl)dihydrolipoyllysine (R04097, EC 2.3.1.168). Catalysed by 2-oxoisovalerate dehydrogenase E2 component (dihydrolipoyl transacylase): 127073281.
* 2-Oxoglutarate + Thiamin diphosphate => 3-Carboxy-1-hydroxypropyl-ThPP. 2-Oxoglutarate + Thiamin diphosphate <=> 3-Carboxy-1-hydroxypropyl-ThPP + CO2 (R00621, EC 1.2.4.2). Catalysed by 2-oxoglutarate dehydrogenase E1 component: 127098084, 127128282.
* 3-Carboxy-1-hydroxypropyl-ThPP + Enzyme N6-(lipoyl)lysine <=> [Dihydrolipoyllysine-residue succinyltransferase] S-succinyldihydrolipoyllysine + Thiamin diphosphate (R03316, EC 1.2.4.2). Catalysed by 2-oxoglutarate dehydrogenase E1 component: 127098084, 127128282.
* Links Thiamin diphosphate + 3-Methyl-2-oxobutanoic acid and 2-Methyl-1-hydroxypropyl-ThPP. 3-Methyl-2-oxobutanoic acid + Thiamin diphosphate <=> 2-Methyl-1-hydroxypropyl-ThPP + CO2 (R07599, EC 1.2.4.4). Catalysed by 2-oxoisovalerate dehydrogenase E1 component subunit alpha: 127079314, 127082724; 2-oxoisovalerate dehydrogenase E1 component subunit beta: 127101008.
* Links 2-Methyl-1-hydroxypropyl-ThPP + Enzyme N6-(lipoyl)lysine and Thiamin diphosphate + [Dihydrolipoyllysine-residue (2-methylpropanoyl)transferase] S-(2-methylpropanoyl)dihydrolipoyllysine. 2-Methyl-1-hydroxypropyl-ThPP + Enzyme N6-(lipoyl)lysine <=> [Dihydrolipoyllysine-residue (2-methylpropanoyl)transferase] S-(2-methylpropanoyl)dihydrolipoyllysine + Thiamin diphosphate (R07600, EC 1.2.4.4). Catalysed by 2-oxoisovalerate dehydrogenase E1 component subunit alpha: 127079314, 127082724; 2-oxoisovalerate dehydrogenase E1 component subunit beta: 127101008.
* Links Thiamin diphosphate + 4-Methyl-2-oxopentanoate and 3-Methyl-1-hydroxybutyl-ThPP. 4-Methyl-2-oxopentanoate + Thiamin diphosphate <=> 3-Methyl-1-hydroxybutyl-ThPP + CO2 (R07601, EC 1.2.4.4). Catalysed by 2-oxoisovalerate dehydrogenase E1 component subunit alpha: 127079314, 127082724; 2-oxoisovalerate dehydrogenase E1 component subunit beta: 127101008.
* Links 3-Methyl-1-hydroxybutyl-ThPP + Enzyme N6-(lipoyl)lysine and Thiamin diphosphate + [Dihydrolipoyllysine-residue (2-methylpropanoyl)transferase] S-(3-methylbutanoyl)dihydrolipoyllysine. 3-Methyl-1-hydroxybutyl-ThPP + Enzyme N6-(lipoyl)lysine <=> [Dihydrolipoyllysine-residue (2-methylpropanoyl)transferase] S-(3-methylbutanoyl)dihydrolipoyllysine + Thiamin diphosphate (R07602, EC 1.2.4.4). Catalysed by 2-oxoisovalerate dehydrogenase E1 component subunit alpha: 127079314, 127082724; 2-oxoisovalerate dehydrogenase E1 component subunit beta: 127101008.
* Links Thiamin diphosphate + (S)-3-Methyl-2-oxopentanoic acid and 2-Methyl-1-hydroxybutyl-ThPP. (S)-3-Methyl-2-oxopentanoic acid + Thiamin diphosphate <=> 2-Methyl-1-hydroxybutyl-ThPP + CO2 (R07603, EC 1.2.4.4). Catalysed by 2-oxoisovalerate dehydrogenase E1 component subunit alpha: 127079314, 127082724; 2-oxoisovalerate dehydrogenase E1 component subunit beta: 127101008.
* Links 2-Methyl-1-hydroxybutyl-ThPP + Enzyme N6-(lipoyl)lysine and Thiamin diphosphate + [Dihydrolipoyllysine-residue (2-methylpropanoyl)transferase] S-(2-methylbutanoyl)dihydrolipoyllysine. 2-Methyl-1-hydroxybutyl-ThPP + Enzyme N6-(lipoyl)lysine <=> [Dihydrolipoyllysine-residue (2-methylpropanoyl)transferase] S-(2-methylbutanoyl)dihydrolipoyllysine + Thiamin diphosphate (R07604, EC 1.2.4.4). Catalysed by 2-oxoisovalerate dehydrogenase E1 component subunit alpha: 127079314, 127082724; 2-oxoisovalerate dehydrogenase E1 component subunit beta: 127101008.
* [Dihydrolipoyllysine-residue succinyltransferase] S-glutaryldihydrolipoyllysine => Enzyme N6-(dihydrolipoyl)lysine + Glutaryl-CoA. Glutaryl-CoA + Enzyme N6-(dihydrolipoyl)lysine <=> CoA + [Dihydrolipoyllysine-residue succinyltransferase] S-glutaryldihydrolipoyllysine (R02571, EC 2.3.1.61). Catalysed by 2-oxoglutarate dehydrogenase E2 component (dihydrolipoamide succinyltransferase): 127117669.
* [Dihydrolipoyllysine-residue succinyltransferase] S-succinyldihydrolipoyllysine => Succinyl-CoA + Enzyme N6-(dihydrolipoyl)lysine. Succinyl-CoA + Enzyme N6-(dihydrolipoyl)lysine <=> CoA + [Dihydrolipoyllysine-residue succinyltransferase] S-succinyldihydrolipoyllysine (R02570, EC 2.3.1.61). Catalysed by 2-oxoglutarate dehydrogenase E2 component (dihydrolipoamide succinyltransferase): 127117669.

Modules complete in this genome:
* Glycine cleavage system (M00621)
* Pyruvate oxidation, pyruvate => acetyl-CoA (M00307)
* Lipoic acid biosynthesis, eukaryotes, octanoyl-ACP => dihydrolipoyl-H (M00882)
